Organism: Acidothermus cellulolyticus 11B. Proteins placed by automatic annotation (unreviewed entries).

Member: thymidylate synthase (FAD) (EC 2.1.1.148). Genes: thyX (Acel_1504, A0LV16)
  dUMP + (6R)-5,10-methylene-5,6,7,8-tetrahydrofolate + NADPH + H(+) = dTMP + (6S)-5,6,7,8-tetrahydrofolate + NADP(+) [RHEA:29043]

Pathway: dTTP biosynthesis (pyrimidine metabolism) in Acidothermus cellulolyticus 11B.
